# Steroid biosynthesis - Syngnathus scovelli (Gulf pipefish)
KEGG pathway sscv00100
Organism: Syngnathus scovelli (Gulf pipefish) (Eukaryotes > Animals > Fishes > other Teleostei)
Derived from the reference map by orthology, which does not show that the pathway is active here.
Class: Metabolism > Lipid metabolism

Cholesterol biosynthesis, FPP => cholesterol (module M00101, complete in this genome)
(1) trans,trans-Farnesyl diphosphate => Presqualene diphosphate. 2 trans,trans-Farnesyl diphosphate <=> Diphosphate + Presqualene diphosphate (R00702, EC 2.5.1.21). Catalysed by farnesyl-diphosphate farnesyltransferase: fdft1 (125989852).
(2) Presqualene diphosphate => Squalene. Presqualene diphosphate + NADPH + H+ <=> Diphosphate + Squalene + NADP+ (R02872, EC 2.5.1.21). Catalysed by farnesyl-diphosphate farnesyltransferase: fdft1.
(3) Squalene => (S)-2,3-Epoxysqualene. Squalene + Oxygen + [Reduced NADPH---hemoprotein reductase] <=> (S)-2,3-Epoxysqualene + [Oxidized NADPH---hemoprotein reductase] + H2O (R02874, EC 1.14.14.17). Catalysed by squalene monooxygenase: sqlea (125975227).
(4) (S)-2,3-Epoxysqualene <=> Lanosterol (R03199, EC 5.4.99.7). Catalysed by lanosterol synthase: lss (125974142).
(5) Lanosterol => 4,4-Dimethyl-5alpha-cholesta-8,14,24-trien-3beta-ol. Lanosterol + 3 [Reduced NADPH---hemoprotein reductase] + 3 Oxygen <=> 4,4-Dimethyl-5alpha-cholesta-8,14,24-trien-3beta-ol + Formate + 3 [Oxidized NADPH---hemoprotein reductase] + 4 H2O (R05640, EC 1.14.14.154). Catalysed by sterol 14alpha-demethylase: cyp51a1 (125986736).
(6) 4,4-Dimethyl-5alpha-cholesta-8,14,24-trien-3beta-ol => 14-Demethyllanosterol. 14-Demethyllanosterol + NADP+ <=> 4,4-Dimethyl-5alpha-cholesta-8,14,24-trien-3beta-ol + NADPH + H+ (R05639, EC 1.3.1.70). Catalysed by Delta14-sterol reductase: tm7sf2 (125982573); Delta14-sterol reductase (lamin-B receptor): lbr (125990178).
(7) 14-Demethyllanosterol => 4alpha-Methylzymosterol-4-carboxylate. 14-Demethyllanosterol + 6 Ferrocytochrome b5 + 3 Oxygen + 6 H+ <=> 4alpha-Methylzymosterol-4-carboxylate + 6 Ferricytochrome b5 + 4 H2O (R07509, EC 1.14.18.9). Catalysed by methylsterol monooxygenase: msmo1 (125968386).
(8) 4alpha-Methylzymosterol-4-carboxylate => 3-Keto-4-methylzymosterol. 4alpha-Methylzymosterol-4-carboxylate + NADP+ <=> 3-Keto-4-methylzymosterol + NADPH + H+ + CO2 (R07494, EC 1.1.1.170). Catalysed by sterol-4alpha-carboxylate 3-dehydrogenase (decarboxylating): nsdhl (125979363).
(9) 3-Keto-4-methylzymosterol => 4alpha-Methylzymosterol. 3-Keto-4-methylzymosterol + NADPH + H+ <=> 4alpha-Methylzymosterol + NADP+ (R07495, EC 1.1.1.270). Catalysed by 17beta-estradiol 17-dehydrogenase / 3beta-hydroxysteroid 3-dehydrogenase: 125976239, 125984682.
(10) 4alpha-Methylzymosterol => 4alpha-Carboxy-5alpha-cholesta-8,24-dien-3beta-ol. 4alpha-Methylzymosterol + 6 Ferrocytochrome b5 + 3 Oxygen + 6 H+ <=> 4alpha-Carboxy-5alpha-cholesta-8,24-dien-3beta-ol + 6 Ferricytochrome b5 + 4 H2O (R12403, EC 1.14.18.9). Catalysed by methylsterol monooxygenase: msmo1.
(11) 4alpha-Carboxy-5alpha-cholesta-8,24-dien-3beta-ol => Zymosterone. 4alpha-Carboxy-5alpha-cholesta-8,24-dien-3beta-ol + NADP+ <=> Zymosterone + NADPH + H+ + CO2 (R12404, EC 1.1.1.170). Catalysed by sterol-4alpha-carboxylate 3-dehydrogenase (decarboxylating): nsdhl.
(12) Zymosterone => Zymosterol. Zymosterone + NADPH + H+ <=> Zymosterol + NADP+ (R12405, EC 1.1.1.270). Catalysed by 17beta-estradiol 17-dehydrogenase / 3beta-hydroxysteroid 3-dehydrogenase: 125976239, 125984682.
(13) Zymosterol <=> 5alpha-Cholest-8-en-3beta-ol. Zymosterol + NADPH + H+ <=> 5alpha-Cholest-8-en-3beta-ol + NADP+ (R07498, EC 1.3.1.72). Catalysed by Delta24-sterol reductase: dhcr24 (125972119).
(14) 5alpha-Cholest-8-en-3beta-ol => Lathosterol. Lathosterol <=> 5alpha-Cholest-8-en-3beta-ol (R03353, EC 5.3.3.5). Catalysed by cholestenol Delta-isomerase: ebp (125988569).
(15) Lathosterol => 7-Dehydrocholesterol. Lathosterol + 2 Ferrocytochrome b5 + Oxygen + 2 H+ <=> 7-Dehydrocholesterol + 2 Ferricytochrome b5 + 2 H2O (R07215, EC 1.14.19.20). Catalysed by Delta7-sterol 5-desaturase: 125982243, 125970171.
(16) 7-Dehydrocholesterol => Cholesterol. Cholesterol + NAD+ <=> 7-Dehydrocholesterol + NADH + H+ (R01451, EC 1.3.1.21). Catalysed by 7-dehydrocholesterol reductase: dhcr7 (125966987). Alternatively: Cholesterol + NADP+ <=> 7-Dehydrocholesterol + NADPH + H+ (R01456, EC 1.3.1.21). Catalysed by 7-dehydrocholesterol reductase: dhcr7.

Cholecalciferol biosynthesis (module M00103, complete in this genome)
(1) 7-Dehydrocholesterol => Vitamin D3. 7-Dehydrocholesterol + hn <=> Vitamin D3 (R03311). Non-enzymatic.
(2) Vitamin D3 => Calcidiol. Calcidiol + [Oxidized NADPH---hemoprotein reductase] + H2O <=> Vitamin D3 + [Reduced NADPH---hemoprotein reductase] + Oxygen (R03611, EC 1.14.14.24). Catalysed by vitamin D 25-hydroxylase: cyp2r1 (125967561).
(3) Calcidiol => Calcitriol. Calcidiol + 2 Reduced adrenal ferredoxin + 2 H+ + Oxygen <=> Calcitriol + Oxidized adrenal ferredoxin + H2O (R03610, EC 1.14.15.18). Catalysed by calcidiol 1-monooxygenase (25-hydroxyvitamin D3 1alpha-hydroxylase): cyp27b1 (125976793).

Further reactions
Obtusifoliol => 4alpha-Methyl-5alpha-ergosta-8,14,24(28)-trien-3beta-ol. Obtusifoliol + 3 [Reduced NADPH---hemoprotein reductase] + 3 Oxygen <=> 4alpha-Methyl-5alpha-ergosta-8,14,24(28)-trien-3beta-ol + Formate + 3 [Oxidized NADPH---hemoprotein reductase] + 4 H2O (R05731, EC 1.14.14.154). Catalysed by sterol 14alpha-demethylase: cyp51a1.
4alpha-Methyl-5alpha-ergosta-8,14,24(28)-trien-3beta-ol => 4alpha-Methylfecosterol. 4alpha-Methyl-5alpha-ergosta-8,14,24(28)-trien-3beta-ol + NADPH + H+ <=> 4alpha-Methylfecosterol + NADP+ (R07483, EC 1.3.1.70). Catalysed by Delta14-sterol reductase: tm7sf2.
4alpha-Methylfecosterol <=> 24-Methylenelophenol (R07484, EC 5.3.3.5). Catalysed by cholestenol Delta-isomerase: ebp.
Delta7-Avenasterol => 5-Dehydroavenasterol. Delta7-Avenasterol + 2 Ferrocytochrome b5 + Oxygen + 2 H+ <=> 5-Dehydroavenasterol + 2 Ferricytochrome b5 + 2 H2O (R07486, EC 1.14.19.20). Catalysed by Delta7-sterol 5-desaturase: 125982243, 125970171.
5-Dehydroavenasterol <=> Isofucosterol (R07487, EC 1.3.1.21). Catalysed by 7-dehydrocholesterol reductase: dhcr7.
Isofucosterol => beta-Sitosterol. Isofucosterol + NADPH + H+ <=> beta-Sitosterol + NADP+ (R07488, EC 1.3.1.-). Catalysed by Delta24-sterol reductase: dhcr24.
Episterol => 5-Dehydroepisterol. Episterol + 2 Ferrocytochrome b5 + Oxygen + 2 H+ <=> 5-Dehydroepisterol + 2 Ferricytochrome b5 + 2 H2O (R07491, EC 1.14.19.20). Catalysed by Delta7-sterol 5-desaturase: 125982243, 125970171.
5-Dehydroepisterol <=> 24-Methylenecholesterol (R07492, EC 1.3.1.21). Catalysed by 7-dehydrocholesterol reductase: dhcr7.
24-Methylenecholesterol => Campesterol. 24-Methylenecholesterol + NADPH + H+ <=> Campesterol + NADP+ (R07493, EC 1.3.1.-). Catalysed by Delta24-sterol reductase: dhcr24.
Episterol => 5,7,24(28)-Ergostatrienol. Episterol + 2 Ferrocytochrome b5 + Oxygen + 2 H+ <=> 5,7,24(28)-Ergostatrienol + 2 Ferricytochrome b5 + 2 H2O (R07505). Catalysed by Delta7-sterol 5-desaturase: 125982243, 125970171.
24-Methylenecholesterol => 24-epi-Campesterol. 24-Methylenecholesterol + NADPH + H+ <=> 24-epi-Campesterol + NADP+ (R11096, EC 1.3.1.-). Catalysed by Delta24-sterol reductase: dhcr24.
Lanosterol <=> 24,25-Dihydrolanosterol. Lanosterol + NADPH + H+ <=> 24,25-Dihydrolanosterol + NADP+ (R03689, EC 1.3.1.72). Catalysed by Delta24-sterol reductase: dhcr24.
Lanosterol => 4,4-Dimethyl-5alpha-cholesta-8,14,24-trien-3beta-ol. Lanosterol + 6 Reduced ferredoxin + 6 H+ + 3 Oxygen <=> 4,4-Dimethyl-5alpha-cholesta-8,14,24-trien-3beta-ol + Formate + 6 Oxidized ferredoxin + 4 H2O (R12323, EC 1.14.15.36). Catalysed by sterol 14alpha-demethylase: cyp51a1.
14-Demethyllanosterol <=> 4,4-Dimethyl-5alpha-cholesta-8-en-3beta-ol. 14-Demethyllanosterol + NADPH + H+ <=> 4,4-Dimethyl-5alpha-cholesta-8-en-3beta-ol + NADP+ (R07499, EC 1.3.1.72). Catalysed by Delta24-sterol reductase: dhcr24.
Zymosterol <=> 5alpha-Cholesta-7,24-dien-3beta-ol (R04804, EC 5.3.3.5). Catalysed by cholestenol Delta-isomerase: ebp.
7-Dehydrodesmosterol <=> 7-Dehydrocholesterol. 7-Dehydrodesmosterol + NADPH + H+ <=> 7-Dehydrocholesterol + NADP+ (R07507, EC 1.3.1.72). Catalysed by Delta24-sterol reductase: dhcr24.
Lathosterol <=> 5alpha-Cholesta-7,24-dien-3beta-ol. Lathosterol + NADP+ <=> 5alpha-Cholesta-7,24-dien-3beta-ol + NADPH + H+ (R05703, EC 1.3.1.72). Catalysed by Delta24-sterol reductase: dhcr24.
Cholesterol <=> Desmosterol. Cholesterol + NADP+ <=> Desmosterol + H+ + NADPH (R01457, EC 1.3.1.72). Catalysed by Delta24-sterol reductase: dhcr24.
Cholesterol <=> Cholesterol ester. Acyl-CoA + Cholesterol <=> CoA + Cholesterol ester (R01461, EC 2.3.1.26). Catalysed by sterol O-acyltransferase: soat1 (125968452), soat2 (125977466).
Cholesterol ester => Cholesterol. Cholesterol ester + H2O <=> Cholesterol + Fatty acid (R01462, EC 3.1.1.13). Catalysed by lysosomal acid lipase/cholesteryl ester hydrolase: lipf (125991708); bile salt-stimulated lipase: 125980205, 125993796.
Calcidiol => Secalciferol. Calcidiol + 2 Reduced adrenal ferredoxin + 2 H+ + Oxygen <=> Secalciferol + 2 Oxidized adrenal ferredoxin + H2O (R09516, EC 1.14.15.16). Catalysed by vitamin D3 24-hydroxylase: cyp24a1 (125977385).
Calcitriol => Calcitetrol. Calcitriol + 2 Reduced adrenal ferredoxin + 2 H+ + Oxygen <=> Calcitetrol + 2 Oxidized adrenal ferredoxin + H2O (R09515, EC 1.14.15.16). Catalysed by vitamin D3 24-hydroxylase: cyp24a1.

Compounds on the reference map, across all species
Cholesterol; trans,trans-Farnesyl diphosphate; Squalene; (S)-2,3-Epoxysqualene; 7-Dehydrocholesterol; Lathosterol; Calcidiol; Calcitriol; Ergosterol; Lanosterol; beta-Sitosterol; Campesterol; Desmosterol; Cycloartenol; Obtusifoliol; Cycloeucalenol; Cholesterol ester; Presqualene diphosphate; 5alpha-Cholest-8-en-3beta-ol; Fecosterol; 4alpha-Methylzymosterol; 7-Dehydrodesmosterol; 14-Demethyllanosterol; 24,25-Dihydrolanosterol; Zymosterol; 5alpha-Cholesta-7,24-dien-3beta-ol; Ergosta-5,7,22,24(28)-tetraen-3beta-ol; Vitamin D2; Stigmasterol; Vitamin D3; Secalciferol; Brassicasterol; Isofucosterol; 24-Methylidenecycloartanol; 4,4-Dimethyl-5alpha-cholesta-8,14,24-trien-3beta-ol; 4alpha-Methyl-5alpha-ergosta-8,14,24(28)-trien-3beta-ol; 24-Methylenelophenol; 24-Ethylidenelophenol; 4alpha-Methylfecosterol; Episterol; 5-Dehydroepisterol; 24-Methylenecholesterol; Delta7-Avenasterol; 5-Dehydroavenasterol; 4alpha-Methylzymosterol-4-carboxylate; 3-Keto-4-methylzymosterol; 4,4-Dimethyl-5alpha-cholesta-8-en-3beta-ol; Calcitetrol; 24-epi-Campesterol; 4alpha-Carboxy-5alpha-cholesta-8,24-dien-3beta-ol; 3beta-Hydroxy-4beta,14alpha-dimethyl-9beta,19-cyclo-5alpha-ergost-24(24(1))-en-4alpha-carboxylate; 3beta-Hydroxyergosta-7,24(24(1))-dien-4alpha-carboxylate; 4alpha-Carboxy-stigmasta-7,24(24(1))-dien-3beta-ol; Cycloeucalenone; Episterone; Avenastenone; Zymosterone

Modules complete in this genome
Cholecalciferol biosynthesis (M00103)
Cholesterol biosynthesis, FPP => cholesterol (M00101)

Related pathways
Primary bile acid biosynthesis; Steroid hormone biosynthesis; Terpenoid backbone biosynthesis
